L-tyrosine biosynthesis in Lysinibacillus odysseyi 34hs-1 = NBRC 100172

Class: Amino-acid biosynthesis. Proteins placed by automatic annotation (unreviewed entries).

Sub-pathway: (4-hydroxyphenyl)pyruvate from prephenate (NAD(+) route)
Step 1 of 1: prephenate dehydrogenase (EC 1.3.1.12). Genes: CD32_10990 (A0A0A3IJQ0)
  prephenate + NAD(+) = 3-(4-hydroxyphenyl)pyruvate + CO2 + NADH [RHEA:13869]
